Lipoprotein biosynthesis (diacylglyceryl transfer) in Embleya hyalina

Class: Protein modification. Proteins placed by automatic annotation (unreviewed entries).

Member: phosphatidylglycerol--prolipoprotein diacylglyceryl transferase (EC 2.5.1.145). Genes: lgt1 (EHYA_07181, A0A401YY40)
  L-cysteinyl-[prolipoprotein] + a 1,2-diacyl-sn-glycero-3-phospho-(1'-sn-glycerol) = an S-1,2-diacyl-sn-glyceryl-L-cysteinyl-[prolipoprotein] + sn-glycerol 1-phosphate + H(+) [RHEA:56712]
